Pathway: Glycerophospholipid metabolism - Thermosulfuriphilus ammonigenes
KEGG pathway tav00564
Organism: Thermosulfuriphilus ammonigenes (Prokaryotes > Bacteria > Thermodesulfobacteriota > Thermosulfuriphilus)
Genes are placed on KEGG's reference pathway by orthology. The organism may not use every step.
Class: Metabolism > Lipid metabolism

[Phosphatidylethanolamine (PE) biosynthesis, PA => PS => PE (module M00093, complete in this genome)]
1. Phosphatidate => CDP-diacylglycerol. CTP + Phosphatidate <=> Diphosphate + CDP-diacylglycerol (R01799, EC 2.7.7.41). Catalysed by phosphatidate cytidylyltransferase: G4V39_08035, G4V39_10700.
2. CDP-diacylglycerol => Phosphatidylserine. CDP-diacylglycerol + L-Serine <=> CMP + Phosphatidylserine (R01800, EC 2.7.8.8). Catalysed by CDP-diacylglycerol---serine O-phosphatidyltransferase: pssA (G4V39_01265).
3. Phosphatidylserine => Phosphatidylethanolamine. Phosphatidylserine <=> Phosphatidylethanolamine + CO2 (R02055, EC 4.1.1.65). Catalysed by phosphatidylserine decarboxylase: G4V39_01260.

[Further reactions]
  sn-Glycerol 3-phosphate <=> Glycerone phosphate. sn-Glycerol 3-phosphate + NAD+ <=> Glycerone phosphate + NADH + H+ (R00842, EC 1.1.1.94). Catalysed by glycerol-3-phosphate dehydrogenase (NAD(P)+): G4V39_04135.
  1-Acyl-sn-glycerol 3-phosphate => Phosphatidate. Phosphatidate + CoA <=> 1-Acyl-sn-glycerol 3-phosphate + Acyl-CoA (R02241, EC 2.3.1.51). Catalysed by 1-acyl-sn-glycerol-3-phosphate acyltransferase: G4V39_02605.
  sn-Glycerol 3-phosphate <=> Glycerone phosphate. sn-Glycerol 3-phosphate + NADP+ <=> Glycerone phosphate + NADPH + H+ (R00844, EC 1.1.1.94). Catalysed by glycerol-3-phosphate dehydrogenase (NAD(P)+): G4V39_04135.
  sn-Glycerol 3-phosphate => 1-Acyl-sn-glycerol 3-phosphate. Acyl phosphate + sn-Glycerol 3-phosphate <=> 1-Acyl-sn-glycerol 3-phosphate + Orthophosphate (R12241, EC 2.3.1.275). Catalysed by acyl phosphate:glycerol-3-phosphate acyltransferase: plsY (G4V39_06545).
  Phosphatidylglycerophosphate => Phosphatidylglycerol. Phosphatidylglycerophosphate + H2O <=> Phosphatidylglycerol + Orthophosphate (R02029, EC 3.1.3.27). Catalysed by phosphatidylglycerophosphatase A: G4V39_00290.
  CDP-diacylglycerol + Phosphatidylglycerol => Cardiolipin. Phosphatidylglycerol + CDP-diacylglycerol <=> Cardiolipin + CMP (R02030, EC 2.7.8.41). Catalysed by cardiolipin synthase (CMP-forming): G4V39_03525, G4V39_04335.

[Modules complete in this genome]
  Phosphatidylethanolamine (PE) biosynthesis, PA => PS => PE (M00093)
